Pathway: Penicillin and cephalosporin biosynthesis - Thermoanaerobacterium saccharolyticum
KEGG pathway tsh00311
Organism: Thermoanaerobacterium saccharolyticum (Prokaryotes > Bacteria > Clostridia > Thermoanaerobacterium)
The steps and any description are KEGG's general ones. This genome's genes are matched to them by orthology.
Class: Metabolism > Biosynthesis of other secondary metabolites

Reactions
Cephalosporin C => Deacetylcephalosporin C. Cephalosporin C + H2O <=> Deacetylcephalosporin C + Acetate (R03062, EC 3.1.1.41). Catalysed by cephalosporin-C deacetylase: Tsac_0696, Tsac_1453.
Penicillin => Penicilloic acid. Penicillin + H2O <=> Penicilloic acid (R06363, EC 3.5.2.6). Catalysed by beta-lactamase class A: Tsac_1129, Tsac_0243.
